A KEGG organism pathway
Organism: Mycobacterium cookii (Prokaryotes > Bacteria > Actinomycetota > Mycobacterium)
Genes are placed on KEGG's reference pathway by orthology. The organism may not use every step.

Reaction sequence 1:
1) UDP-glucose => UDP-glucuronate. UDP-glucose + H2O + 2 NAD+ <=> UDP-glucuronate + 2 NADH + 2 H+ (R00286, EC 1.1.1.22). Catalysed by UDPglucose 6-dehydrogenase: ugd (MCOO_21280), MCOO_26620, udgA (MCOO_37080).
2) UDP-glucuronate <=> UDP-D-galacturonate (R01385, EC 5.1.3.6). Catalysed by UDP-glucuronate 4-epimerase: MCOO_46060.

Further reactions:
- L-Gulonate <=> L-Gulono-1,4-lactone. L-Gulono-1,4-lactone + H2O <=> L-Gulonate (R02933, EC 3.1.1.17). Catalysed by gluconolactonase: MCOO_38600.
- L-Galactose => L-Galactono-1,4-lactone. L-Galactose + NAD+ <=> L-Galactono-1,4-lactone + NADH + H+ (R07675, EC 1.1.1.122). Catalysed by D-threo-aldose 1-dehydrogenase: MCOO_21310.
- D-Glucuronolactone <=> D-Glucarate. D-Glucuronolactone + NAD+ + 2 H2O <=> D-Glucarate + NADH + H+ (R02957, EC 1.2.1.3). Catalysed by aldehyde dehydrogenase (NAD+): MCOO_07400, MCOO_15890, MCOO_16910, aldA_1 (MCOO_19050), aldA_2 (MCOO_25690), MCOO_33510, MCOO_33900, MCOO_34510, MCOO_35820.
- 2,5-Dioxopentanoate <=> 2-Oxoglutarate. 2,5-Dioxopentanoate + NADP+ + H2O <=> 2-Oxoglutarate + NADPH + H+ (R00264, EC 1.2.1.3). Catalysed by aldehyde dehydrogenase (NAD+): MCOO_07400, MCOO_15890, MCOO_16910, aldA_1, aldA_2, MCOO_33510, MCOO_33900, MCOO_34510, MCOO_35820.

The pathway described above: Ascorbate and aldarate metabolism - Mycobacterium cookii
KEGG pathway mcoo00053
Class: Metabolism > Carbohydrate metabolism

Modules complete in this genome:
- UDP-GlcA/GalA biosynthesis, UDP-Glc => UDP-GlcA => UDP-GalA (M00999)
